EMBL GEMs Caldisericum exile AZM16c01: Membrane Lipid Metabolism
Organism: Caldisericum exile AZM16c01
19 reactions and 6 genes.
The model file names no subsystems; reactions are grouped by the subsystem or pathway that their identifiers have in BiGG, VMH, KEGG or MetaCyc, so a group may be only a fragment of its pathway.

- Acetyl-CoA + Tetradecanoyl-CoA (n-C14:0CoA) <-> 3-Oxohexadecanoyl-CoA + CoA in the cytosol. Acetyl-CoA C-acyltransferase (tetradecanoyl-CoA) (r) (EC 2.3.1.9), no gene assigned.
- 3-Oxohexadecanoyl-CoA + H+ + NADH <-> (S)-3-Hydroxyhexadecanoyl-CoA + NAD+ in the cytosol. 3-hydroxyacyl-CoA dehydrogenase (3-oxohexadecanoyl-CoA) (EC 1.1.1.35), no gene assigned.
- (S)-3-Hydroxyhexadecanoyl-CoA <-> H2O + Trans-Hexadec-2-enoyl-CoA in the cytosol. 3-hydroxyacyl-CoA dehydratase (3-hydroxyhexadecanoyl-CoA) (EC 4.2.1.74), no gene assigned.
- Hexadecenoyl-CoA (n-C16:1CoA) <-> Trans-Hexadec-2-enoyl-CoA in the cytosol. 3-cis-2-trans-enoyl-CoA isomerase (EC 5.3.3.8), no gene assigned.
- Acetyl-CoA + ATP + Bicarbonate -> ADP + H+ + Malonyl-CoA + Phosphate in the cytosol. Acetyl-CoA carboxylase (EC 6.4.1.2), encoded by WP_014453562.1 and WP_014453564.1.
- Acyl carrier protein + Malonyl-CoA <-> CoA + Malonyl-[acyl-carrier protein] in the cytosol. Malonyl-CoA-ACP transacylase (EC 2.3.1.86), encoded by WP_014452714.1 or (WP_014452714.1 and WP_041726059.1).
- Acetyl-ACP + H+ + Malonyl-[acyl-carrier protein] -> Acyl carrier protein + Acetoacetyl-ACP + CO2 in the cytosol. Beta-ketoacyl-ACP synthase (EC 2.3.1.86), encoded by WP_014452713.1 or WP_014452717.1 or (WP_014452713.1 and WP_014452717.1).
- Acyl carrier protein + Acetyl-CoA <-> Acetyl-ACP + CoA in the cytosol. Acetyl-CoA ACP transacylase (EC 2.3.1.86), encoded by WP_014452713.1 or WP_014452717.1.
- Acetyl-CoA + H+ + Malonyl-[acyl-carrier protein] -> Acetoacetyl-ACP + CO2 + CoA in the cytosol. Beta-ketoacyl-ACP synthase (2) (EC 2.3.1.180), encoded by WP_014452713.1 or WP_014452717.1 or (WP_014452713.1 and WP_014452717.1).
- H+ + Malonyl-[acyl-carrier protein] -> Acetyl-ACP + CO2 in the cytosol. Malonyl-ACP decarboxylase (EC 4.1.1.87), encoded by WP_014452713.1 or WP_014452717.1.
- Butanoyl-CoA + FAD <-> Crotonoyl-CoA + FADH2 in the cytosol. Acyl-CoA dehydrogenase (butanoyl-CoA) (EC 1.3.99.3), no gene assigned.
- FAD + Hexanoyl-CoA (n-C6:0CoA) <-> FADH2 + Trans-Hex-2-enoyl-CoA in the cytosol. Acyl-CoA dehydrogenase (hexanoyl-CoA) (EC 1.3.99.3), no gene assigned.
- Decanoyl-CoA (n-C10:0CoA) + FAD <-> Trans-Dec-2-enoyl-CoA + FADH2 in the cytosol. Acyl-CoA dehydrogenase (decanoyl-CoA) (EC 1.3.99.3), no gene assigned.
- FAD + Tetradecanoyl-CoA (n-C14:0CoA) <-> FADH2 + Trans-Tetradec-2-enoyl-CoA in the cytosol. Acyl-CoA dehydrogenase (tetradecanoyl-CoA) (EC 1.3.99.3), no gene assigned.
- (S)-3-Hydroxytetradecanoyl-CoA <-> H2O + Trans-Tetradec-2-enoyl-CoA in the cytosol. 3-hydroxyacyl-CoA dehydratase (3-hydroxytetradecanoyl-CoA) (EC 4.2.1.74), no gene assigned.
- FAD + Stearoyl-CoA (n-C18:0CoA) <-> FADH2 + Trans-Octadec-2-enoyl-CoA in the cytosol. Acyl-CoA dehydrogenase (octadecanoyl-CoA), no gene assigned.
- Octadecenoyl-CoA (n-C18:1CoA) <-> Trans-Octadec-2-enoyl-CoA in the cytosol. 3-cis-2-trans-enoyl-CoA isomerase (EC 5.3.3.8), no gene assigned.
- 3-Oxododecanoyl-CoA + H+ + NADH <-> (S)-3-Hydroxydodecanoyl-CoA + NAD+ in the cytosol. 3-hydroxyacyl-CoA dehydrogenase (3-oxododecanoyl-CoA) (EC 1.1.1.35), no gene assigned.
- 3-Oxotetradecanoyl-CoA + H+ + NADH <-> (S)-3-Hydroxytetradecanoyl-CoA + NAD+ in the cytosol. 3-hydroxyacyl-CoA dehydrogenase (3-oxotetradecanoyl-CoA) (EC 1.1.1.35), no gene assigned.